Protoheme degradation in Equus asinus

Class: Porphyrin-containing compound metabolism. Proteins placed by automatic annotation (unreviewed entries).

Other members. Genes: BLVRA (A0A8C4MI97)
